External stimuli response > pathogen > effector-triggered immunity (ETI) network > RIN4-RPM1 immune signalling > RPM1-interacting factor (RIN4)
Oryza sativa Kitaake, MapMan bin assignment (PLAZA 5.0)

Identifier: 26.9.2.2.2
Parent bin: External stimuli response > pathogen > effector-triggered immunity (ETI) network > RIN4-RPM1 immune signalling

Genes assigned to this bin (4):
OsKitaake02g180800, OsKitaake03g414000, OsKitaake04g100900, OsKitaake08g220500
